RNA processing > pre-mRNA splicing > spliceosome-associated non-snRNP factor activities > SMU splicing factor complex
Panicum hallii, MapMan bin assignment (PLAZA 5.0)

Identifier: 16.2.6.10
Parent bin: RNA processing > pre-mRNA splicing > spliceosome-associated non-snRNP factor activities
Child terms with annotated genes: RNA processing > pre-mRNA splicing > spliceosome-associated non-snRNP factor activities > SMU splicing factor complex > component SMU1 (1); RNA processing > pre-mRNA splicing > spliceosome-associated non-snRNP factor activities > SMU splicing factor complex > component SMU2 (2)

RNA processing > pre-mRNA splicing > spliceosome-associated non-snRNP factor activities > SMU splicing factor complex > component SMU1 (1):
Pahal.5G384700

RNA processing > pre-mRNA splicing > spliceosome-associated non-snRNP factor activities > SMU splicing factor complex > component SMU2 (2):
- Pahal.3G023800
- Pahal.8G027600
